Tetrahydrofolate biosynthesis in Sandaracinobacteroides saxicola

Class: Cofactor biosynthesis. Proteins placed by automatic annotation (unreviewed entries).

Sub-pathway: 7,8-dihydrofolate from 2-amino-4-hydroxy-6-hydroxymethyl-7,8-dihydropteridine diphosphate and 4-aminobenzoate
Step 1 of 2: dihydropteroate synthase (EC 2.5.1.15). Genes: folP (H3309_11735, A0A7G5IF93)
  (7,8-dihydropterin-6-yl)methyl diphosphate + 4-aminobenzoate = 7,8-dihydropteroate + diphosphate [RHEA:19949]
Step 2 of 2: tetrahydrofolate synthase (EC 6.3.2.17); dihydrofolate synthase (EC 6.3.2.12). Genes: H3309_15415 (A0A7G5IH29)
  (6S)-5,6,7,8-tetrahydrofolyl-(gamma-L-Glu)(n) + L-glutamate + ATP = (6S)-5,6,7,8-tetrahydrofolyl-(gamma-L-Glu)(n+1) + ADP + phosphate + H(+) [RHEA:10580]
  7,8-dihydropteroate + L-glutamate + ATP = 7,8-dihydrofolate + ADP + phosphate + H(+) [RHEA:23584]
  (6R)-5,10-methylenetetrahydrofolyl-(gamma-L-Glu)(n) + L-glutamate + ATP = (6R)-5,10-methylenetetrahydrofolyl-(gamma-L-Glu)(n+1) + ADP + phosphate + H(+) [RHEA:51912]
  10-formyltetrahydrofolyl-(gamma-L-Glu)(n) + L-glutamate + ATP = 10-formyltetrahydrofolyl-(gamma-L-Glu)(n+1) + ADP + phosphate + H(+) [RHEA:51904]

Sub-pathway: 5,6,7,8-tetrahydrofolate from 7,8-dihydrofolate
Step 1 of 1: dihydrofolate reductase (EC 1.5.1.3). Genes: H3309_10715 (A0A7G5IES3)
  (6S)-5,6,7,8-tetrahydrofolate + NADP(+) = 7,8-dihydrofolate + NADPH + H(+) [RHEA:15009]

Not placed at a step:
Other members. Genes: folK (H3309_05470, A0A7G5IKM9)
